Organism: Okeania hirsuta. Proteins placed by automatic annotation (unreviewed entries).

Member: preQ1 synthase (EC 1.7.1.13). Genes: queF (D5R40_12640, A0A3N6NQB9)
  7-aminomethyl-7-carbaguanine + 2 NADP(+) = 7-cyano-7-carbaguanine + 2 NADPH + 3 H(+) [RHEA:13409]
Member: tRNA-guanosine(34) preQ1 transglycosylase (EC 2.4.2.29). Genes: tgt (D5R40_16630, A0A3N6R8A5)
  7-aminomethyl-7-carbaguanine + guanosine(34) in tRNA = 7-aminomethyl-7-carbaguanosine(34) in tRNA + guanine [RHEA:24104]
Member: S-adenosylmethionine:tRNA ribosyltransferase-isomerase (EC 2.4.99.17). Genes: queA (D5R40_14065, A0A3N6RPT4)
  7-aminomethyl-7-carbaguanosine(34) in tRNA + S-adenosyl-L-methionine = epoxyqueuosine(34) in tRNA + adenine + L-methionine + 2 H(+) [RHEA:32155]
Member: epoxyqueuosine reductase (EC 1.17.99.6). Genes: queG (D5R40_08760, A0A3N6PPT7)
  epoxyqueuosine(34) in tRNA + AH2 = queuosine(34) in tRNA + A + H2O [RHEA:32159]

Pathway: tRNA-queuosine biosynthesis (trna modification) in Okeania hirsuta.
